CMP-3-deoxy-D-manno-octulosonate biosynthesis in Geoalkalibacter ferrihydriticus DSM 17813

Class: Nucleotide-sugar biosynthesis. Proteins placed by automatic annotation (unreviewed entries).

Sub-pathway: CMP-3-deoxy-D-manno-octulosonate from 3-deoxy-D-manno-octulosonate and CTP
Step 1 of 1: 3-deoxy-manno-octulosonate cytidylyltransferase (EC 2.7.7.38). Genes: kdsB (GFER_10385, A0A0C2HNQ5)
  3-deoxy-alpha-D-manno-oct-2-ulosonate + CTP = CMP-3-deoxy-beta-D-manno-octulosonate + diphosphate [RHEA:23448]
